AGORA2 Clostridiales incertae sedis nov ERR2221277: Propanoate metabolism
Organism: Clostridiales incertae sedis nov ERR2221277
3 reactions and 21 genes.

reaction | equation | compartment | EC | gene rule | PMID
2-oxobutanoate:ferredoxin 2-oxidoreductase (CoA-propionylating) | 2-Oxobutanoate + CoA + Oxidized ferredoxin + H+ <=> CO2 + Reduced ferredoxin + Propanoyl-CoA | cytosol | - | Clostridiales_incertae_sedis_nov_ERR2221277.RAST.CDS.2552 or Clostridiales_incertae_sedis_nov_ERR2221277.RAST.CDS.2554 or Clostridiales_incertae_sedis_nov_ERR2221277.RAST.CDS.2551 | -
Acetoacetyl Coenzyme A:Acetate Coa-Transferase | Acetoacetate + ATP + CoA => Acetoacetyl-CoA + AMP + Diphosphate | cytosol | 6.2.1.16 | Clostridiales_incertae_sedis_nov_ERR2221277.RAST.CDS.2531 or Clostridiales_incertae_sedis_nov_ERR2221277.RAST.CDS.395 or Clostridiales_incertae_sedis_nov_ERR2221277.RAST.CDS.3331 | -
2-Oxobutanoate formate lyase | 2-Oxobutanoate + CoA => Formate + Propanoyl-CoA | cytosol | 2.3.1.54 | Clostridiales_incertae_sedis_nov_ERR2221277.RAST.CDS.3793 or Clostridiales_incertae_sedis_nov_ERR2221277.RAST.CDS.2148 or Clostridiales_incertae_sedis_nov_ERR2221277.RAST.CDS.2181 or Clostridiales_incertae_sedis_nov_ERR2221277.RAST.CDS.3027 or Clostridiales_incertae_sedis_nov_ERR2221277.RAST.CDS.1164 or Clostridiales_incertae_sedis_nov_ERR2221277.RAST.CDS.2185 or Clostridiales_incertae_sedis_nov_ERR2221277.RAST.CDS.2893 or Clostridiales_incertae_sedis_nov_ERR2221277.RAST.CDS.2896 or Clostridiales_incertae_sedis_nov_ERR2221277.RAST.CDS.2823 or Clostridiales_incertae_sedis_nov_ERR2221277.RAST.CDS.74 or Clostridiales_incertae_sedis_nov_ERR2221277.RAST.CDS.2197 or Clostridiales_incertae_sedis_nov_ERR2221277.RAST.CDS.2172 or Clostridiales_incertae_sedis_nov_ERR2221277.RAST.CDS.2173 or Clostridiales_incertae_sedis_nov_ERR2221277.RAST.CDS.3099 or Clostridiales_incertae_sedis_nov_ERR2221277.RAST.CDS.2987 | -

Genes: Clostridiales_incertae_sedis_nov_ERR2221277.RAST.CDS.2552, Clostridiales_incertae_sedis_nov_ERR2221277.RAST.CDS.2554, Clostridiales_incertae_sedis_nov_ERR2221277.RAST.CDS.2551, Clostridiales_incertae_sedis_nov_ERR2221277.RAST.CDS.2531, Clostridiales_incertae_sedis_nov_ERR2221277.RAST.CDS.395, Clostridiales_incertae_sedis_nov_ERR2221277.RAST.CDS.3331, Clostridiales_incertae_sedis_nov_ERR2221277.RAST.CDS.3793, Clostridiales_incertae_sedis_nov_ERR2221277.RAST.CDS.2148, Clostridiales_incertae_sedis_nov_ERR2221277.RAST.CDS.2181, Clostridiales_incertae_sedis_nov_ERR2221277.RAST.CDS.3027, Clostridiales_incertae_sedis_nov_ERR2221277.RAST.CDS.1164, Clostridiales_incertae_sedis_nov_ERR2221277.RAST.CDS.2185, Clostridiales_incertae_sedis_nov_ERR2221277.RAST.CDS.2893, Clostridiales_incertae_sedis_nov_ERR2221277.RAST.CDS.2896, Clostridiales_incertae_sedis_nov_ERR2221277.RAST.CDS.2823, Clostridiales_incertae_sedis_nov_ERR2221277.RAST.CDS.74, Clostridiales_incertae_sedis_nov_ERR2221277.RAST.CDS.2197, Clostridiales_incertae_sedis_nov_ERR2221277.RAST.CDS.2172, Clostridiales_incertae_sedis_nov_ERR2221277.RAST.CDS.2173, Clostridiales_incertae_sedis_nov_ERR2221277.RAST.CDS.3099, Clostridiales_incertae_sedis_nov_ERR2221277.RAST.CDS.2987